Organism: Cucumis sativus L.
Source: MapMan bin assignment (PLAZA 5.0)

Genes assigned to this bin (1):
- CsaV3_2G007730

MapMan bin: Carbohydrate metabolism > nucleotide sugar biosynthesis > GDP-L-fucose biosynthesis > de novo biosynthesis > GDP-L-fucose synthase
Identifier: 3.13.2.1.2
Parent bin: Carbohydrate metabolism > nucleotide sugar biosynthesis > GDP-L-fucose biosynthesis > de novo biosynthesis
